Organism: Zea mays P39
Source: MaizeGDB_E2P2_P39 E2P2 pathway table (computationally predicted pathway/genome database)

Reaction steps:
1. L-phenylalanine + pyruvate <=> 3-phenyl-2-oxopropanoate + L-alanine (EC 2.6.1.58)
   no enzyme is linked to this step in the database
2. L-phenylalanine + 2-oxoglutarate <=> 3-phenyl-2-oxopropanoate + L-glutamate (EC 2.6.1.1, 2.6.1.57, 2.6.1.27)
   enzyme: aspartate transaminase, encoded by Zm00040ab111050, Zm00040ab156350, Zm00040ab162670, Zm00040ab255150, Zm00040ab275060, Zm00040ab371260
3. 3-phenyl-2-oxopropanoate + H+ => phenylacetaldehyde + CO2 (EC 4.1.1.43)
   no enzyme is linked to this step in the database
   follows step 1
4. H+ + phenylacetaldehyde + NADH <=> 2-phenylethanol + NAD+ (EC 1.1.1.1)
   enzyme: alcohol dehydrogenase, encoded by Zm00040ab007390, Zm00040ab028370, Zm00040ab028390, Zm00040ab060080, Zm00040ab179460, Zm00040ab198100, Zm00040ab276030

Genes (13): Zm00040ab111050, Zm00040ab156350, Zm00040ab162670, Zm00040ab255150, Zm00040ab275060, Zm00040ab371260, Zm00040ab007390, Zm00040ab028370, Zm00040ab028390, Zm00040ab060080, Zm00040ab179460, Zm00040ab198100, Zm00040ab276030

Pathway name: L-phenylalanine degradation III

Identifier: PWY-5079
Synonyms: Ehrlich pathway
Pathway class: L-phenylalanine Degradation
Evidence in the reference record: computational

Summary (from the reference record of this pathway):
Summary from MetaCyc: While Saccharomyces cerevisiae can utilize only a limited range of carbon sources [PMID 1478472] it can obtain its nitrogen from many different sources, including most amino acids. The most common mechanism for retrieving the nitrogen from amino acids is transamination, using 2-oxoglutarate or other 2-oxo acids as amino acceptors. This process leaves the carbon skeleton of the amino acid intact, in the form of a 2-oxo acid. In a few cases the resulting 2-oxo acid can be directly fed into central metabolism (such as the case of L-alanine and its derived 2-keto acid, pyruvate). In most cases, though, the 2-oxo acids resulting from transamination are not intermediates of central metabolism, and are excreted from the cells after some transformation. An important and common pathway for catabolism of amino acids by yeast is the Ehrlich pathway. In this pathway, following transamination of an amino acid into the corresponding 2-oxo acid, the 2-oxo acid is decarboxylated to an aldehyde. Depending on the redox status of the cells [PMID 12902239], the aldehydes can then be either reduced (by alcohol dehydrogenases) to alcohols, which are called collectively "fusel alcohols", or oxidized by aldehyde dehydrogenases to organic acids (“fusel acids”) [PMID 15933030]. Aromatic amino acids, such as L-phenylalanine, can be used as a nitrogen source, but not as a carbon source. Following the transamination of L-phenylalanine to 2-oxo-3-phenylpropanoate, the 2-oxo acid is converted to phenylacetaldehyde and eventually 2-phenylethanol, which is excreted from the cell [PMID 12902239]. The first step is performed by either of two aromatic amino acid transaminases. aromatic amino acid aminotransferase II is the main catabolic enzyme, and accepts 2-oxo-3-phenylpropanoate, pyruvate or 4-hydroxyphenylpyruvate, but not 2-oxoglutarate, as the amino acceptor [PMID 6763508, 9491082]. However, a reaction utilizing 2-oxoglutarate as the amino acceptor has also been demonstrated, and is likely catalyzed by aromatic amino acid aminotransferase I [PMID 6763508, 9491082, 9491083]. Once transaminated, the 2-oxo acid is decarboxylated by either of four decarboxylases, although recent results suggest that the main decarboxylase performing this reaction in vivo is the CPLX-7007 encoded by the gene G-9197, whose expression increased 30-fold when L-phenylalanine replaced ammonia as the culture's nitrogen source [PMID 15933030]. The last step of this pathway can be performed by any of the yeast alcohol dehydrogenases [PMID 12499363].
